Serine biosynthesis in Bermanella marisrubri RED65

Genome GCF_012295615.1 (Gammaproteobacteria); 4 of 4 orthologous groups present.

- SerA, Phosphoglycerate dehydrogenase (COG0111; EC 1.1.1.95): HF888_RS09430 (WP_007017068.1, 377 aa), HF888_RS14270 (WP_007018652.1, 409 aa)
  (2R)-3-phosphoglycerate + NAD(+) = 3-phosphooxypyruvate + NADH + H(+)
- SerC, Phosphoserine aminotransferase (COG1932; EC 2.6.1.52): HF888_RS06480 (WP_007017503.1, 360 aa)
  (1) O-phospho-L-serine + 2-oxoglutarate = 3-phosphooxypyruvate + L-glutamate. (2) 4-(phosphooxy)-L-threonine + 2-oxoglutarate = (R)-3-hydroxy-2-oxo-4-phosphooxybutanoate + L-glutamate
- SerB, Phosphoserine phosphatase (COG0560; EC 3.1.3.3): HF888_RS01325 (WP_007017984.1, 218 aa), HF888_RS01560 (WP_007017852.1, 403 aa), HF888_RS06605 (WP_007017528.1, 206 aa), HF888_RS08260 (WP_007016800.1, 205 aa)
  (1) O-phospho-L-serine + H2O = L-serine + phosphate. (2) O-phospho-D-serine + H2O = D-serine + phosphate
- GlyA, Glycine/serine hydroxymethyltransferase (COG0112; EC 2.1.2.1): HF888_RS15220 (WP_007018219.1, 420 aa)
  (6R)-5,10-methylene-5,6,7,8-tetrahydrofolate + glycine + H2O = (6S)-5,6,7,8-tetrahydrofolate + L-serine
